L-valine biosynthesis in Vibrio qinghaiensis

Class: Amino-acid biosynthesis. Proteins placed by automatic annotation (unreviewed entries).

Sub-pathway: L-valine from pyruvate
Step 1 of 4: acetolactate synthase (EC 2.2.1.6). Genes: CCZ37_00100 (A0A223MU86), CCZ37_10880 (A0A223MZT5), ilvB (CCZ37_10885, A0A223N070)
  2 pyruvate + H(+) = (2S)-2-acetolactate + CO2 [RHEA:25249]
Step 2 of 4: ketol-acid reductoisomerase (NADP(+)) (EC 1.1.1.86); ketol-acid reductoisomerase [NAD(P)(+)] (EC 1.1.1.383). Genes: ilvC (CCZ37_12935, A0A223N110)
  (2R)-2,3-dihydroxy-3-methylbutanoate + NADP(+) = (2S)-2-acetolactate + NADPH + H(+) [RHEA:22068]
  (2R,3R)-2,3-dihydroxy-3-methylpentanoate + NADP(+) = (S)-2-ethyl-2-hydroxy-3-oxobutanoate + NADPH + H(+) [RHEA:13493]
Step 3 of 4: dihydroxy-acid dehydratase (EC 4.2.1.9). Genes: ilvD (CCZ37_00085, A0A223MU88)
  (2R,3R)-2,3-dihydroxy-3-methylpentanoate = (S)-3-methyl-2-oxopentanoate + H2O [RHEA:27694]
  (2R)-2,3-dihydroxy-3-methylbutanoate = 3-methyl-2-oxobutanoate + H2O [RHEA:24809]
Step 4 of 4: branched-chain-amino-acid transaminase (EC 2.6.1.42). Genes: ilvE (CCZ37_00090, A0A223MUF6)
  L-leucine + 2-oxoglutarate = 4-methyl-2-oxopentanoate + L-glutamate [RHEA:18321]
  L-valine + 2-oxoglutarate = 3-methyl-2-oxobutanoate + L-glutamate [RHEA:24813]
  L-isoleucine + 2-oxoglutarate = (S)-3-methyl-2-oxopentanoate + L-glutamate [RHEA:24801]
